Organism: Chitiniphilus CD1, genome GCF_025642115.1 (Betaproteobacteria); 11 of 21 orthologous groups of one pathway present.

- TufA, Translation elongation factor EF-Tu, a GTPase (COG0050): N8I74_RS05855 (WP_263125923.1, 396 aa)
- Pth, Peptidyl-tRNA hydrolase (COG0193; EC 3.1.1.29): N8I74_RS00855 (WP_263125014.1, 208 aa)
- PrfA, Protein chain release factor RF1 (COG0216): N8I74_RS17580 (WP_263124485.1, 358 aa)
- Efp, Translation elongation factor P (EF-P)/translation initiation factor 5A (eIF-5A) (COG0231): N8I74_RS15015 (WP_263123922.1, 188 aa)
- Tsf, Translation elongation factor EF-Ts (COG0264): N8I74_RS13450 (WP_263123616.1, 292 aa)
- InfC, Translation initiation factor IF-3 (COG0290): N8I74_RS15925 (WP_263124101.1, 175 aa)
- InfA, Translation initiation factor IF-1 (COG0361): N8I74_RS06035 (WP_263125955.1, 72 aa), N8I74_RS11615 (WP_263123267.1, 90 aa)
- FusA, Translation elongation factor EF-G, a GTPase (COG0480): N8I74_RS05915 (WP_263125934.1, 699 aa)
- InfB, Translation initiation factor IF-2, a GTPase (COG0532): N8I74_RS08790 (WP_263126519.1, 891 aa)
- PrfB, Protein chain release factor PrfB (COG1186): N8I74_RS13550 (WP_263123635.1, 367 aa)
- PrfC, Peptide chain release factor RF-3 (COG4108): N8I74_RS12435 (WP_263123426.1, 529 aa)
Not found in this genome: SUI1 (COG0023), SUI2 (COG1093), GCD2 (COG1184), eRF1 (COG1503), GCD7 (COG1601), TIF6 (COG1976), EFB1 (COG2092), SelB (COG3276), TEF1 (COG5256), GCD11 (COG5257)

Pathway or system: Translation factors.
